MapMan bin: Cytoskeleton organisation > microtubular network > microtubule dynamics > microtubule growth pause state regulator (SPR2)
Species: Elaeis guineensis
Database: MapMan bin assignment (PLAZA 5.0)
Identifier: 20.1.5.3
Parent bin: Cytoskeleton organisation > microtubular network > microtubule dynamics

Genes assigned to this bin (2):
- p5.00_sc00038_p0106
- p5.00_sc00313_p0008
